Lipid IV(A) biosynthesis in Mucilaginibacter frigoritolerans

Class: Glycolipid biosynthesis. Proteins placed by automatic annotation (unreviewed entries).

Sub-pathway: lipid IV(A) from (3R)-3-hydroxytetradecanoyl-[acyl-carrier-protein] and UDP-N-acetyl-alpha-D-glucosamine
Step 2 of 6: UDP-3-O-acyl-N-acetylglucosamine deacetylase (EC 3.5.1.108); 3-hydroxyacyl-[acyl-carrier-protein] dehydratase (EC 4.2.1.59). Genes: lpxC (JN11_03702, A0A562TUE3)
  a UDP-3-O-[(3R)-3-hydroxyacyl]-N-acetyl-alpha-D-glucosamine + H2O = a UDP-3-O-[(3R)-3-hydroxyacyl]-alpha-D-glucosamine + acetate [RHEA:67816]
  a (3R)-hydroxyacyl-[ACP] = a (2E)-enoyl-[ACP] + H2O [RHEA:13097]
Step 6 of 6: tetraacyldisaccharide 4'-kinase (EC 2.7.1.130). Genes: lpxK (JN11_00112, A0A562UF58)
  a lipid A disaccharide + ATP = a lipid IVA + ADP + H(+) [RHEA:67840]
